# Photosynthesis > photorespiration > glycerate:glycolate transporter

Organism: Gossypium hirsutum
Source: MapMan bin assignment (PLAZA 5.0)

Genes assigned to this bin (2):
- Gohir.A03G000018
- Gohir.D03G177466

Identifier: 1.3.8
Parent bin: Photosynthesis > photorespiration
